Selenocysteinyl-tRNA(Sec) biosynthesis in Heyndrickxia ginsengihumi

Class: Aminoacyl-tRNA biosynthesis. Proteins placed by automatic annotation (unreviewed entries).

Sub-pathway: L-seryl-tRNA(Sec) from L-serine and tRNA(Sec)
Step 1 of 1: serine--tRNA ligase (EC 6.1.1.11). Genes: serS (G4D61_17295, A0A0A6XWD7)
  tRNA(Sec) + L-serine + ATP = L-seryl-tRNA(Sec) + AMP + diphosphate + H(+) [RHEA:42580]
  tRNA(Ser) + L-serine + ATP = L-seryl-tRNA(Ser) + AMP + diphosphate + H(+) [RHEA:12292]
